Lipid A biosynthesis in Pseudoprevotella muciniphila E39

Genome GCF_003265305.2 (Bacteroidota); 9 of 9 orthologous groups present.

- LpxA, Acyl-[acyl carrier protein]--UDP-N-acetylglucosamine O-acyltransferase (COG1043; EC 2.3.1.129): C7Y71_RS00630 (WP_111898716.1, 260 aa), C7Y71_RS11055 (WP_111898806.1, 257 aa)
  a (3R)-hydroxyacyl-[ACP] + UDP-N-acetyl-alpha-D-glucosamine = a UDP-3-O-[(3R)-3-hydroxyacyl]-N-acetyl-alpha-D-glucosamine + holo-[ACP]
- LpxC, UDP-3-O-acyl-N-acetylglucosamine deacetylase (COG0774; EC 3.5.1.108): C7Y71_RS11050 (WP_111898807.1, 461 aa)
  a UDP-3-O-[(3R)-3-hydroxyacyl]-N-acetyl-alpha-D-glucosamine + H2O = a UDP-3-O-[(3R)-3-hydroxyacyl]-alpha-D-glucosamine + acetate
- LpxD, UDP-3-O-[3-hydroxymyristoyl] glucosamine N-acyltransferase (COG1044; EC 2.3.1.191): C7Y71_RS11045 (WP_111898808.1, 348 aa)
  a UDP-3-O-[(3R)-3-hydroxyacyl]-alpha-D-glucosamine + a (3R)-hydroxyacyl-[ACP] = a UDP-2-N,3-O-bis[(3R)-3-hydroxyacyl]-alpha-D-glucosamine + holo-[ACP] + H(+)
- LpxB, Lipid A disaccharide synthetase (COG0763; EC 2.4.1.182): C7Y71_RS05225 (WP_111897334.1, 389 aa)
  a lipid X + a UDP-2-N,3-O-bis[(3R)-3-hydroxyacyl]-alpha-D-glucosamine = a lipid A disaccharide + UDP + H(+)
- LpxK, Tetraacyldisaccharide-1-P 4'-kinase (Lipid A 4'-kinase) (COG1663; EC 2.7.1.130): C7Y71_RS05155 (WP_111897322.1, 343 aa)
  a lipid A disaccharide + ATP = a lipid IVA + ADP + H(+)
- KdsA, 3-deoxy-D-manno-octulosonic acid (KDO) 8-phosphate synthase (COG2877; EC 2.5.1.55): C7Y71_RS01055 (WP_111897896.1, 259 aa)
  D-arabinose 5-phosphate + phosphoenolpyruvate + H2O = 3-deoxy-alpha-D-manno-2-octulosonate-8-phosphate + phosphate
- KdsB, CMP-2-keto-3-deoxyoctulosonic acid synthetase (COG1212; EC 2.7.7.38): C7Y71_RS03160 (WP_111898605.1, 250 aa)
  3-deoxy-alpha-D-manno-oct-2-ulosonate + CTP = CMP-3-deoxy-beta-D-manno-octulosonate + diphosphate
- KdtA, 3-deoxy-D-manno-octulosonic-acid transferase (COG1519; EC 2.4.99.12;EC 2.4.99.13): C7Y71_RS06945 (WP_111898324.1, 429 aa)
  a lipid IVA + CMP-3-deoxy-beta-D-manno-octulosonate = an alpha-Kdo-(2->6)-lipid IVA + CMP + H(+); an alpha-Kdo-(2->6)-lipid IVA + CMP-3-deoxy-beta-D-manno-octulosonate = an alpha-Kdo-(2->4)-alpha-Kdo-(2->6)-lipid IVA + CMP + H(+)
- LpxP, Palmitoleoyl-ACP: Kdo2-lipid-IV acyltransferase (COG1560; EC 2.3.1.242): C7Y71_RS06445 (WP_111898993.1, 294 aa)
  (9Z)-hexadecenoyl-[ACP] + alpha-Kdo-(2->4)-alpha-Kdo-(2->6)-lipid IVA (E. coli) = (9Z)-hexadecenoyl-(Kdo)2-lipid IVA (E. coli) + holo-[ACP]
